EMBL GEMs Loktanella rosea DSM 29591: Citric Acid Cycle
Organism: Loktanella rosea DSM 29591
9 reactions and 10 genes.
The model file names no subsystems; reactions are grouped by the subsystem or pathway that their identifiers have in BiGG, VMH, KEGG or MetaCyc, so a group may be only a fragment of its pathway.

1. Oxoglutarate dehydrogenase (dihydrolipoamide S-succinyltransferase) (AKGDb), EC 2.3.1.61
   CoA + S Succinyldihydrolipoamide → Succinyl-CoA + Dihydrolipoamide  (cytosol)
   Genes: WP_076658812.1 or WP_076659438.1

2. Succinyl-CoA synthetase (ADP-forming) (SUCOAS), EC 6.2.1.5
   ATP + CoA + Succinate ⇌ ADP + Phosphate + Succinyl-CoA  (cytosol)
   Genes: WP_055293768.1 and WP_076659435.1

3. Fumarase (FUM), EC 4.2.1.2
   Fumarate + H2O ⇌ L-Malate  (cytosol)
   Genes: WP_076658312.1

4. Malate dehydrogenase (MDH), EC 1.1.1.37
   L-Malate + NAD+ ⇌ H+ + NADH + Oxaloacetate  (cytosol)
   Genes: WP_055293772.1

5. Citrate synthase (CS), EC 2.3.3.3
   Acetyl-CoA + H2O + Oxaloacetate → Citrate + CoA + H+  (cytosol)
   Genes: WP_055292575.1

6. Aconitase (ACONT), EC 4.2.1.3
   Citrate ⇌ Isocitrate  (cytosol)
   Genes: WP_076658655.1

7. Aconitase (half-reaction B, Isocitrate hydro-lyase) (ACONTb), EC 4.2.1.3
   Cis-Aconitate + H2O ⇌ Isocitrate  (cytosol)
   Genes: WP_076658655.1

8. Isocitrate dehydrogenase (NADP) (ICDHyr), EC 1.1.1.42
   Isocitrate + NADP+ ⇌ 2-Oxoglutarate + CO2 + NADPH  (cytosol)
   Genes: WP_076658294.1 or WP_076660483.1

9. Aconitase (half-reaction A, Citrate hydro-lyase) (ACONTa), EC 4.2.1.3
   Citrate ⇌ Cis-Aconitate + H2O  (cytosol)
   Genes: WP_076658655.1

Genes: WP_076658655.1, WP_076658812.1, WP_076659438.1, WP_055292575.1, WP_076658312.1, WP_076658294.1, WP_076660483.1, WP_055293772.1, WP_055293768.1, WP_076659435.1